Vitamin B6 metabolism - Aquila chrysaetos chrysaetos (golden eagle)
KEGG pathway achc00750
Organism: Aquila chrysaetos chrysaetos (golden eagle) (Eukaryotes > Animals > Birds > Accipitriformes)
The steps and any description are KEGG's general ones. This genome's genes are matched to them by orthology.
Class: Metabolism > Metabolism of cofactors and vitamins

Reactions:
2-Oxo-3-hydroxy-4-phosphobutanoate <=> O-Phospho-4-hydroxy-L-threonine. O-Phospho-4-hydroxy-L-threonine + 2-Oxoglutarate <=> 2-Oxo-3-hydroxy-4-phosphobutanoate + L-Glutamate (R05085, EC 2.6.1.52). Catalysed by phosphoserine aminotransferase: PSAT1 (115336871).
Pyridoxine phosphate => Pyridoxal phosphate. Pyridoxine phosphate + Oxygen <=> Hydrogen peroxide + Pyridoxal phosphate (R00278, EC 1.4.3.5). Catalysed by pyridoxamine 5'-phosphate oxidase: PNPO (115344645).
Pyridoxal => Pyridoxal phosphate. ATP + Pyridoxal <=> ADP + Pyridoxal phosphate (R00174, EC 2.7.1.35). Catalysed by pyridoxine kinase: PDXK (115343631).
Pyridoxal phosphate => Pyridoxal. Pyridoxal phosphate + H2O <=> Pyridoxal + Orthophosphate (R00173, EC 3.1.3.74). Catalysed by pyridoxal phosphatase: PDXP (115352816); pyridoxal phosphate phosphatase PHOSPHO2: PHOSPHO2 (115343246).
Pyridoxal => 4-Pyridoxate. Pyridoxal + Oxygen + H2O <=> 4-Pyridoxate + Hydrogen peroxide (R01709, EC 1.2.3.1). Catalysed by aldehyde oxidase: AOX1 (115342961).
Pyridoxine <=> Pyridoxal. Pyridoxine + Oxygen <=> Pyridoxal + Hydrogen peroxide (R01711, EC 1.4.3.5). Catalysed by pyridoxamine 5'-phosphate oxidase: PNPO.
Pyridoxine => Pyridoxine phosphate. ATP + Pyridoxine <=> ADP + Pyridoxine phosphate (R01909, EC 2.7.1.35). Catalysed by pyridoxine kinase: PDXK.
Pyridoxine phosphate => Pyridoxine. Pyridoxine + Orthophosphate <=> Pyridoxine phosphate + H2O (R01911, EC 3.1.3.74). Catalysed by pyridoxal phosphatase: PDXP; pyridoxal phosphate phosphatase PHOSPHO2: PHOSPHO2.
Pyridoxamine phosphate => Pyridoxal phosphate. Pyridoxamine phosphate + H2O + Oxygen <=> Pyridoxal phosphate + Ammonia + Hydrogen peroxide (R00277, EC 1.4.3.5). Catalysed by pyridoxamine 5'-phosphate oxidase: PNPO.
Pyridoxamine <=> Pyridoxal. Pyridoxamine + H2O + Oxygen <=> Pyridoxal + Ammonia + Hydrogen peroxide (R01710, EC 1.4.3.5). Catalysed by pyridoxamine 5'-phosphate oxidase: PNPO.
Pyridoxamine => Pyridoxamine phosphate. ATP + Pyridoxamine <=> ADP + Pyridoxamine phosphate (R02493, EC 2.7.1.35). Catalysed by pyridoxine kinase: PDXK.
Pyridoxamine phosphate => Pyridoxamine. Pyridoxamine + Orthophosphate <=> Pyridoxamine phosphate + H2O (R02494, EC 3.1.3.74). Catalysed by pyridoxal phosphatase: PDXP; pyridoxal phosphate phosphatase PHOSPHO2: PHOSPHO2.
